Protoheme biosynthesis in Lysinibacillus sphaericus

Class: Porphyrin-containing compound metabolism. Proteins placed by automatic annotation (unreviewed entries).

Member: coproporphyrinogen III oxidase (coproporphyrin-forming) (EC 1.3.3.15). Genes: LS41612_02915 (A0A2S0JVZ2), LS41612_04145 (A0A2S0K6R1), hemY_2 (LYSIN_04248, A0A2S5CTW5), hemY_1 (LYSIN_03287, A0A2S5CW76)
  coproporphyrinogen III + 3 O2 = coproporphyrin III + 3 H2O2 [RHEA:43436]
Member: coproporphyrin ferrochelatase (EC 4.99.1.9). Genes: cpfC (LS41612_04140, A0A2S0JWJ6), hemH_2 (LYSIN_03286, A0A2S5CVY0)
  Fe-coproporphyrin III + 2 H(+) = coproporphyrin III + Fe(2+) [RHEA:49572]
